Ectoine biosynthesis in Marinomonas ushuaiensis DSM 15871

Class: Amine and polyamine biosynthesis. Proteins placed by automatic annotation (unreviewed entries).

Sub-pathway: L-ectoine from L-aspartate 4-semialdehyde
Step 1 of 3: diaminobutyrate--2-oxoglutarate transaminase (EC 2.6.1.76). Genes: MUS1_13840 (X7E640)
  L-2,4-diaminobutanoate + 2-oxoglutarate = L-aspartate 4-semialdehyde + L-glutamate [RHEA:11160]
Step 2 of 3: diaminobutyrate acetyltransferase (EC 2.3.1.178). Genes: ectA (MUS1_13835, X7E450)
  L-2,4-diaminobutanoate + acetyl-CoA = (2S)-4-acetamido-2-aminobutanoate + CoA + H(+) [RHEA:16901]
Step 3 of 3: ectoine synthase (EC 4.2.1.108). Genes: ectC (MUS1_13845, X7E3X8)
  (2S)-4-acetamido-2-aminobutanoate = L-ectoine + H2O [RHEA:17281]
